Clusters of the STRING functional association network
Organism: Bordetella holmesii

N-terminal TM domain of oligopeptide transport permease C, and Oligopeptide/dipeptide transporter, C-terminal region: gsiA, gsiB, gsiC, GsiD, AOB36830.1, AOB36831.1, AOB36832.1, AOB36833.1
ArgE/DapE/ACY1/CPG2/YscS, conserved site, and Oligopeptide/dipeptide ABC transporter, C-terminal: AOB34329.1, AOB34330.1, appF_2, AOB34332.1, AOB34333.1
Mixed, incl. UPF0759 superfamily, and ABC transporter type 1, GsiC-like, N-terminal domain: BBB42_06515, AOB35186.1, AOB35187.1, AOB35188.1, AOB35189.1, AOB37282.1, AOB35190.1
Mixed, incl. AhpD-like, and NADPH binding: AOB36018.1, AOB36019.1, AOB36020.1, AOB36021.1, AOB36022.1, AOB36024.1, AOB36025.1, AOB36026.1, AOB36030.1, AOB36031.1, AOB36032.1, AOB36033.1, AOB36034.1
Mixed, incl. NADPH binding, and Response to starvation: AOB36018.1, AOB36019.1, AOB36020.1, AOB36021.1, AOB36022.1, AOB36024.1, AOB36025.1
Mixed, incl. Methyltransferase domain, and Biosynthesis of unsaturated fatty acids: AOB36030.1, AOB36031.1, AOB36032.1, AOB36033.1, AOB36034.1
Mixed, incl. Histidine metabolism, and RmlC-like cupin domain superfamily: asnB_2, AOB34109.1, AOB34554.1, AOB34560.1, AOB34655.1, AOB34801.1, iaaA, AOB34807.1, AOB34808.1, AOB35021.1, nadX, hutG_1, AOB35811.1, AOB36135.1, AOB36136.1, AOB36518.1, AOB36519.1, AOB36522.1, hutG_2, AOB36628.1, AOB36629.1, AOB36630.1, AOB36631.1, hutF, AOB36945.1, tam, AOB36986.1, AOB36987.1, AOB36988.1, nhaA
Mixed, incl. Histidine metabolism, and Nucleophile aminohydrolases, N-terminal: asnB_2, AOB34801.1, iaaA, AOB34807.1, AOB34808.1, AOB35021.1, nadX, hutG_1, AOB35811.1, hutG_2, AOB36628.1, AOB36629.1, AOB36630.1, AOB36631.1, hutF, nhaA
Mixed, incl. Histidine catabolic process, and Asparagine synthase: asnB_2, AOB35021.1, nadX, hutG_1, AOB35811.1, hutG_2, hutF
Mixed, incl. Sodium, and AraC-like ligand binding domain: AOB36628.1, AOB36629.1, AOB36630.1, AOB36631.1, nhaA
Mixed, incl. MlrC C-terminus, and EutQ-like cupin domain: AOB34109.1, AOB34554.1, AOB34560.1, AOB34655.1, AOB36135.1, AOB36136.1, AOB36518.1, AOB36519.1, AOB36522.1, AOB36945.1, tam, AOB36986.1, AOB36987.1, AOB36988.1
Mixed, incl. MlrC C-terminus, and EutQ-like cupin domain: AOB34109.1, AOB34554.1, AOB34560.1, AOB34655.1, AOB36518.1, AOB36519.1, AOB36522.1, AOB36945.1
Mixed, incl. mRNA processing, and Peptidase S24-like: lepA, lepB, rnc, era, recO
Mixed, incl. Ligand-gated channel activity, and Ferrous iron binding: AOB34238.1, AOB34282.1, AOB34283.1, AOB34284.1, BBB42_01760, AOB34585.1, AOB34586.1, AOB34587.1, AOB34588.1, AOB34669.1, AOB34670.1, AOB34671.1, AOB35453.1, AOB35507.1, AOB35729.1, AOB35730.1, AOB35731.1, AOB36564.1, AOB36565.1
Mixed, incl. Ferrous iron binding, and Mannosylation: AOB34238.1, BBB42_01760, AOB34585.1, AOB34586.1, AOB34587.1, AOB34588.1, AOB35453.1, AOB35507.1, AOB36564.1, AOB36565.1
Ferrous iron binding, and Rhodanese-like domain: AOB34238.1, BBB42_01760, AOB35453.1, AOB36564.1, AOB36565.1
Mixed, incl. Mannosylation, and Polysaccharide catabolic process: AOB34585.1, AOB34586.1, AOB34587.1, AOB34588.1, AOB35507.1
Mixed, incl. Ligand-gated channel activity, and WD40/YVTN repeat-like-containing domain superfamily: AOB34282.1, AOB34283.1, AOB34284.1, AOB34669.1, AOB34670.1, AOB34671.1
Mixed, incl. Prosthetic group metabolic process, and Molybdate/tungstate binding, C-terminal: AOB34837.1, AOB34838.1, phnX, phnX-2, BBB42_04605, AOB34948.1, AOB34949.1, kdkA, AOB34951.1, potA, potH, AOB34954.1, AOB34955.1, AOB34956.1, AOB34982.1, fdhD, AOB35229.1, moaA, mobA, AOB35232.1, moaB, moaE, AOB35235.1, moaC, AOB35288.1, AOB35289.1, AOB37286.1, AOB35290.1, modA, modB, AOB35293.1, AOB35294.1, mog, AOB35375.1, BBB42_07825, AOB35414.1, AOB35415.1, AOB35417.1, AOB35418.1, AOB35839.1, AOB35840.1, AOB35841.1, BBB42_14215, AOB36556.1, AOB36557.1, AOB36604.1, BBB42_14495, AOB37026.1, AOB37170.1, AOB37171.1, AOB37172.1
Mixed, incl. Bacterial extracellular solute-binding protein, and Molybdate/tungstate binding, C-terminal: AOB34837.1, AOB34838.1, phnX, phnX-2, BBB42_04605, AOB34948.1, AOB34949.1, kdkA, AOB34951.1, potA, potH, AOB34954.1, AOB34955.1, AOB34956.1, AOB34982.1, BBB42_07825, AOB35414.1, AOB35415.1, AOB35417.1, AOB35418.1, AOB35839.1, AOB35840.1, AOB35841.1, BBB42_14215, AOB36556.1, AOB36557.1, AOB36604.1, BBB42_14495, AOB37170.1, AOB37171.1, AOB37172.1
Mixed, incl. Bacterial extracellular solute-binding protein, and Molybdate/tungstate binding, C-terminal: AOB34837.1, AOB34838.1, phnX, phnX-2, BBB42_04605, AOB34982.1, BBB42_07825, AOB35839.1, AOB35840.1, AOB35841.1, BBB42_14215, AOB36556.1, AOB36557.1, AOB36604.1, BBB42_14495, AOB37170.1, AOB37171.1, AOB37172.1
Mixed, incl. Bacterial extracellular solute-binding protein, and ABC transporter, ferric cation import, FbpC: BBB42_07825, AOB35839.1, AOB35840.1, AOB35841.1, BBB42_14215, AOB36556.1, AOB36557.1, AOB36604.1, BBB42_14495, AOB37170.1, AOB37171.1, AOB37172.1
Molybdate/tungstate binding, C-terminal, and Bacterial extracellular solute-binding protein: BBB42_07825, AOB36604.1, BBB42_14495, AOB37170.1, AOB37171.1, AOB37172.1
Mixed, incl. Organic phosphonate catabolic process, and Transport-associated OB, type 2: AOB34837.1, AOB34838.1, phnX, phnX-2, BBB42_04605, AOB34982.1
Mixed, incl. ArsC family, and Transport-associated OB, type 2: AOB34951.1, potA, potH, AOB34954.1, AOB34955.1
Prosthetic group metabolic process, and Molybdate ion transport: fdhD, AOB35229.1, moaA, mobA, AOB35232.1, moaB, moaE, AOB35235.1, moaC, AOB35288.1, AOB35289.1, AOB37286.1, AOB35290.1, modA, modB, AOB35293.1, AOB35294.1, mog, AOB37026.1
Prosthetic group metabolic process: fdhD, AOB35229.1, moaA, mobA, AOB35232.1, moaB, moaE, AOB35235.1, moaC, mog, AOB37026.1
Molybdenum cofactor biosynthesis, conserved site, and Phosphorus-oxygen lyase activity: AOB35232.1, moaB, moaE, moaC, mog
Mixed, incl. Stress response, and ATP-dependent protein folding chaperone: AOB34267.1, clpS, clpA, AOB35134.1, clpB, HflB, lon_1, AOB35466.1, cvpA, AOB35727.1, lon_2, clpX, clpP, tig, dnaJ, dnaK, grpE, hrcA, groS, groL, htpG, HflC, hflK, hflX, hfq, AOB36669.1, hisS, AOB36672.1, rlmN, miaA, hslV, hslU
Mixed, incl. Amino acid ABC transporter, permease protein, 3-TM domain, and Bacterial periplasmic substrate-binding proteins: aapJ_2, AOB34440.1, AOB34441.1, AOB34442.1, AOB34712.1, AOB37261.1, AOB34713.1, AOB35135.1, AOB35136.1, ehuB, ehuC, ehuD, BBB42_09330, AOB35678.1, AOB35772.1, AOB35773.1, AOB35774.1, AOB35775.1, AOB35776.1, glnQ, glnP, glnH, dmpI, proV, AOB36728.1, AOB36729.1, AOB36787.1, AOB36788.1, AOB36789.1, aapJ_1
Amino acid ABC transporter, permease protein, 3-TM domain, and Bacterial periplasmic substrate-binding proteins: aapJ_2, AOB34440.1, AOB34441.1, AOB34442.1, AOB34712.1, AOB37261.1, AOB34713.1, ehuB, ehuC, ehuD, BBB42_09330, AOB35678.1, AOB35772.1, AOB35773.1, AOB35774.1, AOB35775.1, AOB35776.1, glnQ, glnP, glnH, AOB36787.1, AOB36788.1, AOB36789.1, aapJ_1
Chaperone, and Protein catabolic process: AOB34267.1, clpS, clpA, AOB35134.1, clpB, lon_1, AOB35466.1, cvpA, AOB35727.1, lon_2, clpX, clpP, tig, dnaJ, dnaK, grpE, hrcA, groS, groL, htpG, hslV, hslU
Amino acid ABC transporter, permease protein, 3-TM domain, and Bacterial periplasmic substrate-binding proteins: aapJ_2, AOB34440.1, AOB34441.1, AOB34442.1, AOB34712.1, AOB37261.1, AOB34713.1, ehuB, ehuC, ehuD, BBB42_09330, AOB35678.1, AOB35772.1, AOB35773.1, AOB35774.1, glnQ, glnP, glnH, aapJ_1
Amino acid ABC transporter, permease protein, 3-TM domain, and Bacterial periplasmic substrate-binding proteins: AOB34712.1, AOB37261.1, AOB34713.1, ehuB, ehuC, ehuD, BBB42_09330, AOB35678.1, AOB35772.1, AOB35773.1, AOB35774.1, glnQ, glnP, glnH
Bacterial periplasmic substrate-binding proteins, and Amino acid ABC transporter, permease protein, 3-TM domain: AOB34712.1, AOB37261.1, AOB34713.1, BBB42_09330, AOB35678.1
Amino acid ABC transporter, permease protein, 3-TM domain, and Ionotropic glutamate receptor, C-terminal: ehuB, ehuC, ehuD, glnQ, glnP, glnH
Chaperone, and ATP-dependent peptidase activity: AOB34267.1, clpB, lon_1, AOB35466.1, clpX, clpP, tig, dnaJ, dnaK, grpE, hrcA, groS, groL, htpG, hslV, hslU
Solute-binding protein family 3, conserved site, and Amino acid ABC transporter, permease protein, 3-TM domain: aapJ_2, AOB34440.1, AOB34441.1, AOB34442.1, aapJ_1
Stress response, and ATP-dependent protein folding chaperone: AOB34267.1, clpB, dnaJ, dnaK, grpE, hrcA, groS, groL, htpG, hslV, hslU
Mixed, incl. Substrate binding domain of ABC-type glycine betaine transport system, and Glycine betaine transport: AOB35135.1, AOB35136.1, dmpI, proV, AOB36728.1, AOB36729.1
